# Zpz_sc03663.1.g00040.1.am.mk targets (part 8 of 15)

Organism: Zoysia pacifica
Source: PlantRegMap

Genes with the motif in their promoter, continued:
Zpz_sc01823.1.g00040.1.sm.mkhc, Zpz_sc00058.1.g00750.1.sm.mk, Zpz_sc01351.1.g00010.1.sm.mk, Zpz_sc00501.1.g00270.1.sm.mkhc, Zpz_sc00309.1.g00410.1.sm.mk, Zpz_sc04903.1.g00050.1.am.mk, Zpz_sc03088.1.g00050.1.am.mk, Zpz_sc02761.1.g00020.1.am.mkhc, Zpz_sc00039.1.g00850.1.am.mk, Zpz_sc01428.1.g00060.1.am.mk, Zpz_sc01216.1.g00100.1.am.mk, Zpz_sc00363.1.g00170.1.am.mk, Zpz_sc00676.1.g00080.1.sm.mkhc, Zpz_sc01748.1.g00080.1.am.mk, Zpz_sc02440.1.g00070.1.am.mk, Zpz_sc02262.1.g00060.1.sm.mkhc, Zpz_sc00101.1.g00250.1.am.mk, Zpz_sc00200.1.g00440.1.sm.mkhc, Zpz_sc03066.1.g00010.1.am.mk, Zpz_sc01435.1.g00080.1.sm.mkhc, Zpz_sc01854.1.g00040.1.am.mk, Zpz_sc01561.1.g00030.1.sm.mkhc, Zpz_sc00039.1.g00940.1.sm.mk, Zpz_sc00225.1.g00210.1.sm.mk, Zpz_sc00565.1.g00240.1.am.mk,
Zpz_sc00194.1.g00420.1.sm.mkhc, Zpz_sc03421.1.g00040.1.sm.mk, Zpz_sc00053.1.g00070.1.sm.mkhc, Zpz_sc01095.1.g00060.1.sm.mkhc, Zpz_sc02657.1.g00090.1.am.mk, Zpz_sc02234.1.g00010.1.sm.mk, Zpz_sc01056.1.g00190.1.sm.mk, Zpz_sc01805.1.g00030.1.am.mk, Zpz_sc04572.1.g00010.1.am.mk, Zpz_sc01671.1.g00030.1.sm.mk, Zpz_sc00078.1.g00110.1.am.mk, Zpz_sc01908.1.g00070.1.am.mkhc, Zpz_sc01212.1.g00140.1.am.mk, Zpz_sc06557.1.g00020.1.am.mk, Zpz_sc03141.1.g00010.1.am.mk, Zpz_sc00345.1.g00050.1.am.mk, Zpz_sc00891.1.g00130.1.am.mk, Zpz_sc06469.1.g00010.1.am.mk, Zpz_sc00015.1.g00210.1.sm.mkhc, Zpz_sc01610.1.g00230.1.am.mkhc, Zpz_sc02847.1.g00020.1.am.mk, Zpz_sc01410.1.g00070.1.sm.mk, Zpz_sc00406.1.g00320.1.sm.mkhc, Zpz_sc05849.1.g00010.1.sm.mkhc, Zpz_sc00180.1.g00060.1.sm.mkhc,
Zpz_sc00362.1.g00170.1.am.mk, Zpz_sc00001.1.g01830.1.sm.mkhc, Zpz_sc03014.1.g00020.1.sm.mkhc, Zpz_sc04516.1.g00010.1.am.mk, Zpz_sc04958.1.g00030.1.am.mk, Zpz_sc00001.1.g01290.1.am.mk, Zpz_sc00887.1.g00180.1.am.mk, Zpz_sc00242.1.g00370.1.am.mk, Zpz_sc00585.1.g00100.1.es.mkhc, Zpz_sc00439.1.g00070.1.sm.mk, Zpz_sc01157.1.g00050.1.am.mk, Zpz_sc04016.1.g00040.1.sm.mk, Zpz_sc01296.1.g00140.1.sm.mkhc, Zpz_sc00336.1.g00340.1.am.mk, Zpz_sc00615.1.g00040.1.sm.mk, Zpz_sc00845.1.g00340.1.sm.mk, Zpz_sc01890.1.g00090.1.am.mk, Zpz_sc01596.1.g00110.1.am.mk, Zpz_sc00079.1.g00450.1.sm.mk, Zpz_sc03013.1.g00090.1.sm.mkhc, Zpz_sc01251.1.g00200.1.sm.mkhc, Zpz_sc01275.1.g00010.1.am.mk, Zpz_sc00067.1.g00370.1.sm.mk, Zpz_sc02951.1.g00070.1.am.mk, Zpz_sc05000.1.g00020.1.sm.mk,
Zpz_sc00135.1.g00220.1.sm.mk, Zpz_sc00314.1.g00400.1.es.mkhc, Zpz_sc01042.1.g00260.1.sm.mk, Zpz_sc01051.1.g00090.1.sm.mk, Zpz_sc01093.1.g00070.1.am.mk, Zpz_sc00172.1.g00530.1.sm.mk, Zpz_sc00615.1.g00150.1.am.mkhc, Zpz_sc01045.1.g00320.1.sm.mk, Zpz_sc00420.1.g00220.1.am.mkhc, Zpz_sc00593.1.g00020.1.sm.mk, Zpz_sc01229.1.g00200.1.am.mk, Zpz_sc03099.1.g00020.1.sm.mk, Zpz_sc06354.1.g00020.1.sm.mk, Zpz_sc01488.1.g00060.1.sm.mk, Zpz_sc01148.1.g00050.1.am.mk, Zpz_sc00826.1.g00010.1.sm.mk, Zpz_sc03783.1.g00060.1.sm.mk, Zpz_sc00095.1.g00010.1.sm.mk, Zpz_sc00658.1.g00180.1.sm.mk, Zpz_sc02176.1.g00060.1.sm.mk, Zpz_sc00016.1.g01530.1.am.mk, Zpz_sc00812.1.g00200.1.am.mk, Zpz_sc00034.1.g00660.1.am.mk, Zpz_sc01103.1.g00100.1.sm.mk, Zpz_sc01303.1.g00050.1.am.mk,
Zpz_sc00438.1.g00300.1.am.mk, Zpz_sc00632.1.g00380.1.am.mk, Zpz_sc00522.1.g00190.1.sm.mk, Zpz_sc01383.1.g00090.1.am.mk, Zpz_sc04679.1.g00010.1.sm.mk, Zpz_sc00652.1.g00150.1.sm.mkhc, Zpz_sc00069.1.g00090.1.am.mk, Zpz_sc00313.1.g00240.1.am.mk, Zpz_sc00020.1.g00690.1.am.mkhc, Zpz_sc01215.1.g00030.1.sm.mkhc, Zpz_sc01408.1.g00050.1.sm.mkhc, Zpz_sc00238.1.g00560.1.am.mk, Zpz_sc02006.1.g00110.1.am.mk, Zpz_sc00243.1.g00440.1.sm.mkhc, Zpz_sc01221.1.g00040.1.sm.mkhc, Zpz_sc00792.1.g00230.1.am.mkhc, Zpz_sc00977.1.g00120.1.sm.mk, Zpz_sc01410.1.g00090.1.sm.mkhc, Zpz_sc01014.1.g00090.1.am.mk, Zpz_sc00445.1.g00300.1.am.mk, Zpz_sc00064.1.g00050.1.sm.mk, Zpz_sc03238.1.g00080.1.sm.mk, Zpz_sc00440.1.g00020.1.sm.mkhc, Zpz_sc02977.1.g00010.1.sm.mkhc, Zpz_sc02361.1.g00060.1.am.mkhc,
Zpz_sc03240.1.g00040.1.sm.mkhc, Zpz_sc00717.1.g00100.1.sm.mk, Zpz_sc00033.1.g00350.1.am.mk, Zpz_sc00901.1.g00050.1.sm.mkhc, Zpz_sc02386.1.g00020.1.sm.mkhc, Zpz_sc04469.1.g00010.1.am.mk, Zpz_sc05227.1.g00040.1.am.mk, Zpz_sc01853.1.g00070.1.am.mk, Zpz_sc03693.1.g00010.1.sm.mkhc, Zpz_sc01422.1.g00060.1.am.mk, Zpz_sc00002.1.g00730.1.am.mk, Zpz_sc01012.1.g00140.1.am.mk, Zpz_sc00622.1.g00010.1.sm.mk, Zpz_sc00301.1.g00270.1.am.mkhc, Zpz_sc00311.1.g00140.1.am.mk, Zpz_sc00545.1.g00110.1.sm.mk, Zpz_sc03446.1.g00030.1.sm.mk, Zpz_sc04603.1.g00040.1.am.mkhc, Zpz_sc00835.1.g00250.1.sm.mkhc, Zpz_sc00091.1.g00320.1.sm.mk, Zpz_sc01998.1.g00030.1.sm.mk, Zpz_sc01110.1.g00050.1.sm.mkhc, Zpz_sc00279.1.g00100.1.sm.mkhc, Zpz_sc00060.1.g00620.1.am.mk, Zpz_sc00067.1.g00200.1.am.mk,
Zpz_sc00974.1.g00050.1.am.mk, Zpz_sc04731.1.g00030.1.sm.mkhc, Zpz_sc00509.1.g00230.1.am.mk, Zpz_sc00036.1.g00880.1.sm.mkhc, Zpz_sc02378.1.g00060.1.sm.mkhc, Zpz_sc06580.1.g00010.1.am.mk, Zpz_sc02489.1.g00080.1.am.mk, Zpz_sc03917.1.g00020.1.sm.mkhc, Zpz_sc00653.1.g00020.1.sm.mkhc, Zpz_sc02191.1.g00070.1.sm.mkhc, Zpz_sc03526.1.g00080.1.sm.mk, Zpz_sc00302.1.g00310.1.am.mk, Zpz_sc00365.1.g00110.1.sm.mk, Zpz_sc00926.1.g00100.1.sm.mkhc, Zpz_sc01172.1.g00160.1.sm.mk, Zpz_sc00342.1.g00080.1.sm.mk, Zpz_sc00160.1.g00200.1.sm.mk, Zpz_sc02553.1.g00040.1.sm.mkhc, Zpz_sc02465.1.g00080.1.sm.mkhc, Zpz_sc01578.1.g00170.1.am.mkhc, Zpz_sc02268.1.g00030.1.sm.mkhc, Zpz_sc02633.1.g00100.1.sm.mkhc, Zpz_sc02186.1.g00060.1.sm.mkhc, Zpz_sc00167.1.g00200.1.sm.mkhc, Zpz_sc00896.1.g00060.1.sm.mkhc,
Zpz_sc10118.1.g00010.1.am.mk, Zpz_sc00667.1.g00120.1.am.mk, Zpz_sc04395.1.g00030.1.sm.mkhc, Zpz_sc00780.1.g00190.1.sm.mk, Zpz_sc06106.1.g00020.1.am.mk, Zpz_sc02786.1.g00030.1.am.mk, Zpz_sc01035.1.g00060.1.sm.mk, Zpz_sc01064.1.g00050.1.sm.mkhc, Zpz_sc01134.1.g00040.1.am.mk, Zpz_sc00219.1.g00260.1.sm.mkhc, Zpz_sc00263.1.g00150.1.sm.mk, Zpz_sc01999.1.g00110.1.am.mkhc, Zpz_sc00076.1.g00190.1.am.mk, Zpz_sc00700.1.g00040.1.am.mk, Zpz_sc04642.1.g00010.1.am.mk, Zpz_sc01149.1.g00020.1.am.mkhc, Zpz_sc00341.1.g00400.1.sm.mk, Zpz_sc00103.1.g00150.1.sm.mk, Zpz_sc00687.1.g00330.1.sm.mkhc, Zpz_sc02549.1.g00030.1.sm.mk, Zpz_sc01396.1.g00010.1.sm.mk, Zpz_sc02698.1.g00050.1.sm.mkhc, Zpz_sc01266.1.g00040.1.sm.mkhc, Zpz_sc00096.1.g00110.1.sm.mkhc, Zpz_sc01276.1.g00210.1.am.mk,
Zpz_sc00095.1.g00720.1.sm.mk, Zpz_sc00311.1.g00170.1.sm.mkhc, Zpz_sc00481.1.g00300.1.am.mk, Zpz_sc00530.1.g00120.1.sm.mk, Zpz_sc02471.1.g00040.1.am.mk, Zpz_sc00519.1.g00080.1.sm.mk, Zpz_sc01550.1.g00090.1.sm.mk, Zpz_sc00640.1.g00030.1.sm.mk, Zpz_sc01728.1.g00010.1.am.mk, Zpz_sc00388.1.g00060.1.am.mk, Zpz_sc01251.1.g00060.1.am.mk, Zpz_sc00124.1.g00450.1.sm.mkhc, Zpz_sc05036.1.g00010.1.am.mk, Zpz_sc02148.1.g00180.1.sm.mk, Zpz_sc00635.1.g00270.1.am.mk, Zpz_sc01680.1.g00140.1.am.mk, Zpz_sc00126.1.g00180.1.am.mk, Zpz_sc00597.1.g00060.1.am.mk, Zpz_sc02918.1.g00020.1.am.mk, Zpz_sc02998.1.g00030.1.am.mk, Zpz_sc01549.1.g00080.1.sm.mkhc, Zpz_sc00164.1.g00560.1.am.mk, Zpz_sc00532.1.g00400.1.sm.mk, Zpz_sc02722.1.g00110.1.sm.mkhc, Zpz_sc02477.1.g00050.1.sm.mkhc,
Zpz_sc01408.1.g00060.1.sm.mk, Zpz_sc02353.1.g00070.1.sm.mk, Zpz_sc02204.1.g00100.1.sm.mk, Zpz_sc00164.1.g00460.1.am.mk, Zpz_sc00275.1.g00340.1.sm.mkhc, Zpz_sc00268.1.g00270.1.sm.mkhc, Zpz_sc00858.1.g00220.1.sm.mk, Zpz_sc00650.1.g00260.1.sm.mkhc, Zpz_sc00371.1.g00240.1.sm.mkhc, Zpz_sc00313.1.g00380.1.am.mkhc, Zpz_sc00070.1.g00080.1.sm.mk, Zpz_sc01248.1.g00180.1.sm.mkhc, Zpz_sc00036.1.g00860.1.sm.mkhc, Zpz_sc02996.1.g00140.1.am.mk, Zpz_sc01202.1.g00110.1.sm.mkhc, Zpz_sc00001.1.g00650.1.sm.mkhc, Zpz_sc00676.1.g00190.1.am.mkhc, Zpz_sc02385.1.g00050.1.am.mk, Zpz_sc01437.1.g00020.1.am.mk, Zpz_sc00448.1.g00190.1.sm.mkhc, Zpz_sc00234.1.g00450.1.sm.mk, Zpz_sc00809.1.g00150.1.sm.mkhc, Zpz_sc00305.1.g00030.1.am.mk, Zpz_sc01915.1.g00100.1.sm.mkhc, Zpz_sc00003.1.g01670.1.am.mk,
Zpz_sc00275.1.g00410.1.am.mk, Zpz_sc00398.1.g00100.1.sm.mkhc, Zpz_sc00243.1.g00230.1.sm.mkhc, Zpz_sc00301.1.g00250.1.sm.mk, Zpz_sc00234.1.g00200.1.sm.mkhc, Zpz_sc01767.1.g00040.1.sm.mk, Zpz_sc02249.1.g00110.1.am.mk, Zpz_sc00161.1.g00470.1.sm.mkhc, Zpz_sc00389.1.g00380.1.am.mkhc, Zpz_sc03541.1.g00020.1.am.mk, Zpz_sc01953.1.g00030.1.sm.mkhc, Zpz_sc00944.1.g00110.1.sm.mkhc, Zpz_sc02209.1.g00070.1.sm.mkhc, Zpz_sc00008.1.g00990.1.am.mk, Zpz_sc00001.1.g01330.1.sm.mk, Zpz_sc00651.1.g00120.1.sm.mk, Zpz_sc01658.1.g00080.1.sm.mk, Zpz_sc02390.1.g00010.1.am.mk, Zpz_sc04315.1.g00040.1.am.mk, Zpz_sc04824.1.g00030.1.am.mk, Zpz_sc00770.1.g00090.1.sm.mk, Zpz_sc01253.1.g00170.1.am.mk, Zpz_sc01257.1.g00200.1.sm.mkhc, Zpz_sc02569.1.g00010.1.am.mk, Zpz_sc00044.1.g00270.1.sm.mk,
Zpz_sc00275.1.g00450.1.sm.mkhc, Zpz_sc01161.1.g00130.1.sm.mk, Zpz_sc00286.1.g00160.1.am.mk, Zpz_sc00941.1.g00090.1.am.mkhc, Zpz_sc00624.1.g00030.1.am.mk, Zpz_sc01020.1.g00140.1.sm.mkhc, Zpz_sc02059.1.g00070.1.sm.mkhc, Zpz_sc00443.1.g00380.1.sm.mk, Zpz_sc03460.1.g00050.1.am.mk, Zpz_sc02362.1.g00110.1.am.mk, Zpz_sc00379.1.g00090.1.sm.mkhc, Zpz_sc01115.1.g00090.1.sm.mkhc, Zpz_sc00992.1.g00130.1.am.mk, Zpz_sc00406.1.g00100.1.sm.mkhc, Zpz_sc00722.1.g00090.1.sm.mkhc, Zpz_sc03460.1.g00030.1.sm.mkhc, Zpz_sc00584.1.g00110.1.sm.mkhc, Zpz_sc00840.1.g00020.1.am.mk, Zpz_sc01549.1.g00060.1.am.mk, Zpz_sc00419.1.g00330.1.sm.mkhc, Zpz_sc01471.1.g00030.1.sm.mkhc, Zpz_sc00011.1.g00930.1.sm.mkhc, Zpz_sc02266.1.g00040.1.am.mk, Zpz_sc00581.1.g00190.1.am.mk, Zpz_sc00399.1.g00130.1.am.mk,
Zpz_sc00148.1.g00160.1.sm.mk, Zpz_sc00091.1.g00460.1.sm.mkhc, Zpz_sc00284.1.g00270.1.sm.mkhc, Zpz_sc02071.1.g00050.1.sm.mkhc, Zpz_sc00697.1.g00340.1.am.mkhc, Zpz_sc00304.1.g00390.1.sm.mk, Zpz_sc00961.1.g00020.1.sm.mkhc, Zpz_sc03773.1.g00040.1.am.mk, Zpz_sc00665.1.g00160.1.sm.mk, Zpz_sc00096.1.g00100.1.sm.mk, Zpz_sc03194.1.g00020.1.am.mk, Zpz_sc00068.1.g00110.1.sm.mkhc, Zpz_sc02883.1.g00040.1.sm.mkhc, Zpz_sc00777.1.g00070.1.am.mk, Zpz_sc00738.1.g00030.1.am.mk, Zpz_sc00161.1.g00260.1.am.mk, Zpz_sc00235.1.g00520.1.am.mk, Zpz_sc01124.1.g00020.1.sm.mkhc, Zpz_sc01212.1.g00010.1.sm.mkhc, Zpz_sc02589.1.g00010.1.am.mk, Zpz_sc03161.1.g00070.1.sm.mk, Zpz_sc00061.1.g00130.1.am.mk, Zpz_sc00090.1.g00540.1.am.mk, Zpz_sc08222.1.g00010.1.am.mk, Zpz_sc05808.1.g00040.1.am.mk,
Zpz_sc01740.1.g00120.1.sm.mk, Zpz_sc00341.1.g00080.1.am.mk, Zpz_sc00004.1.g01790.1.sm.mkhc, Zpz_sc02498.1.g00030.1.sm.mkhc, Zpz_sc01020.1.g00080.1.am.mk, Zpz_sc00411.1.g00190.1.am.mk, Zpz_sc00152.1.g00310.1.am.mk, Zpz_sc00269.1.g00030.1.am.mk, Zpz_sc01369.1.g00120.1.sm.mk, Zpz_sc00031.1.g00600.1.am.mk, Zpz_sc00811.1.g00200.1.am.mk, Zpz_sc00034.1.g00840.1.es.mkhc, Zpz_sc01591.1.g00030.1.sm.mk, Zpz_sc00186.1.g00330.1.sm.mkhc, Zpz_sc00145.1.g00110.1.am.mk, Zpz_sc00719.1.g00160.1.sm.mk, Zpz_sc03767.1.g00040.1.am.mkhc, Zpz_sc00003.1.g02030.1.sm.mkhc, Zpz_sc05005.1.g00020.1.am.mk, Zpz_sc02829.1.g00020.1.am.mk, Zpz_sc01305.1.g00260.1.am.mk, Zpz_sc00334.1.g00130.1.sm.mk, Zpz_sc03526.1.g00070.1.am.mk, Zpz_sc00857.1.g00040.1.sm.mk, Zpz_sc00530.1.g00100.1.sm.mkhc,
Zpz_sc00033.1.g00340.1.am.mk, Zpz_sc01400.1.g00050.1.sm.mk, Zpz_sc02534.1.g00040.1.am.mk, Zpz_sc04180.1.g00060.1.sm.mk, Zpz_sc00660.1.g00120.1.am.mkhc, Zpz_sc06158.1.g00010.1.am.mk, Zpz_sc00356.1.g00250.1.am.mk, Zpz_sc01192.1.g00090.1.sm.mk, Zpz_sc04802.1.g00010.1.am.mk, Zpz_sc00292.1.g00410.1.am.mk, Zpz_sc05252.1.g00020.1.am.mk, Zpz_sc00357.1.g00170.1.sm.mk, Zpz_sc00137.1.g00450.1.sm.mkhc, Zpz_sc03436.1.g00030.1.am.mk, Zpz_sc01659.1.g00050.1.sm.mk, Zpz_sc01502.1.g00030.1.sm.mk, Zpz_sc00002.1.g01410.1.am.mk, Zpz_sc01518.1.g00050.1.sm.mkhc, Zpz_sc00605.1.g00030.1.sm.mk, Zpz_sc00979.1.g00140.1.am.mk, Zpz_sc01699.1.g00130.1.sm.mk, Zpz_sc00844.1.g00130.1.am.mk, Zpz_sc00370.1.g00140.1.sm.mkhc, Zpz_sc00952.1.g00120.1.am.mk, Zpz_sc01397.1.g00070.1.sm.mk,
Zpz_sc00524.1.g00250.1.sm.mk, Zpz_sc00959.1.g00030.1.am.mk, Zpz_sc00636.1.g00110.1.am.mk, Zpz_sc00657.1.g00370.1.sm.mkhc, Zpz_sc00082.1.g00080.1.am.mk, Zpz_sc00136.1.g00150.1.am.mk, Zpz_sc00218.1.g00060.1.am.mk, Zpz_sc00174.1.g00520.1.sm.mkhc, Zpz_sc00132.1.g00590.1.am.mk, Zpz_sc02025.1.g00040.1.sm.mk, Zpz_sc05041.1.g00020.1.am.mk, Zpz_sc03196.1.g00060.1.sm.mk, Zpz_sc00798.1.g00230.1.am.mkhc, Zpz_sc01396.1.g00070.1.sm.mkhc, Zpz_sc01662.1.g00220.1.am.mk, Zpz_sc00165.1.g00230.1.sm.mk, Zpz_sc00110.1.g00100.1.sm.mkhc, Zpz_sc03998.1.g00040.1.am.mk, Zpz_sc01662.1.g00020.1.am.mk, Zpz_sc00079.1.g00140.1.am.mk, Zpz_sc00184.1.g00130.1.sm.mk, Zpz_sc00008.1.g00560.1.sm.mk, Zpz_sc01283.1.g00070.1.sm.mkhc, Zpz_sc00003.1.g02050.1.sm.mk, Zpz_sc05726.1.g00010.1.am.mk,
Zpz_sc00005.1.g00080.1.sm.mk, Zpz_sc00175.1.g00370.1.sm.mk, Zpz_sc01856.1.g00070.1.am.mk, Zpz_sc00081.1.g00100.1.am.mk, Zpz_sc00345.1.g00170.1.sm.mk, Zpz_sc01275.1.g00210.1.am.mk, Zpz_sc00333.1.g00080.1.am.mk, Zpz_sc01916.1.g00080.1.am.mk, Zpz_sc02370.1.g00050.1.sm.mkhc, Zpz_sc01084.1.g00120.1.sm.mkhc, Zpz_sc03894.1.g00060.1.sm.mkhc, Zpz_sc00398.1.g00260.1.sm.mk, Zpz_sc00697.1.g00220.1.sm.mk, Zpz_sc00644.1.g00150.1.sm.mk, Zpz_sc00281.1.g00120.1.sm.mk, Zpz_sc04770.1.g00040.1.sm.mk, Zpz_sc11335.1.g00010.1.am.mk, Zpz_sc02627.1.g00070.1.sm.mkhc, Zpz_sc02072.1.g00100.1.sm.mkhc, Zpz_sc01954.1.g00080.1.sm.mk, Zpz_sc00002.1.g01710.1.am.mk, Zpz_sc01728.1.g00060.1.am.mk, Zpz_sc02075.1.g00050.1.sm.mkhc, Zpz_sc00097.1.g00770.1.sm.mk, Zpz_sc01789.1.g00100.1.sm.mkhc,
Zpz_sc01464.1.g00090.1.sm.mkhc, Zpz_sc00237.1.g00250.1.sm.mk, Zpz_sc04041.1.g00020.1.sm.mk, Zpz_sc00656.1.g00050.1.sm.mk, Zpz_sc01968.1.g00030.1.am.mk, Zpz_sc02236.1.g00100.1.am.mk, Zpz_sc01258.1.g00140.1.am.mk, Zpz_sc02163.1.g00030.1.am.mk, Zpz_sc00965.1.g00150.1.am.mk, Zpz_sc01894.1.g00150.1.am.mk, Zpz_sc00610.1.g00190.1.sm.mk, Zpz_sc01110.1.g00040.1.sm.mk, Zpz_sc01601.1.g00040.1.am.mk, Zpz_sc00804.1.g00080.1.am.mk, Zpz_sc00030.1.g00580.1.sm.mkhc, Zpz_sc00916.1.g00110.1.am.mkhc, Zpz_sc00713.1.g00230.1.am.mk, Zpz_sc00218.1.g00220.1.sm.mkhc, Zpz_sc00120.1.g00860.1.am.mk, Zpz_sc00155.1.g00260.1.sm.mkhc, Zpz_sc01230.1.g00090.1.sm.mkhc, Zpz_sc01185.1.g00230.1.sm.mk, Zpz_sc00584.1.g00310.1.am.mk, Zpz_sc00738.1.g00140.1.am.mk, Zpz_sc03631.1.g00010.1.am.mk,
Zpz_sc00659.1.g00140.1.am.mkhc, Zpz_sc00785.1.g00140.1.am.mk, Zpz_sc00745.1.g00040.1.sm.mk, Zpz_sc00446.1.g00130.1.sm.mkhc, Zpz_sc00900.1.g00100.1.am.mk, Zpz_sc00680.1.g00040.1.am.mk, Zpz_sc00627.1.g00400.1.sm.mkhc, Zpz_sc00966.1.g00040.1.sm.mkhc, Zpz_sc00140.1.g00570.1.sm.mkhc, Zpz_sc00066.1.g00060.1.sm.mk, Zpz_sc00008.1.g01110.1.am.mkhc, Zpz_sc00064.1.g00240.1.am.mk, Zpz_sc00476.1.g00300.1.am.mk, Zpz_sc00149.1.g00570.1.sm.mkhc, Zpz_sc00337.1.g00340.1.sm.mk, Zpz_sc03732.1.g00020.1.sm.mk, Zpz_sc00496.1.g00020.1.sm.mkhc, Zpz_sc01147.1.g00030.1.sm.mkhc, Zpz_sc00336.1.g00100.1.am.mk, Zpz_sc00001.1.g01890.1.am.mk, Zpz_sc02112.1.g00130.1.sm.mk, Zpz_sc00712.1.g00130.1.sm.mkhc, Zpz_sc00030.1.g00360.1.sm.mkhc, Zpz_sc02800.1.g00010.1.sm.mkhc, Zpz_sc03987.1.g00040.1.am.mk,
Zpz_sc00483.1.g00260.1.am.mkhc, Zpz_sc02371.1.g00030.1.sm.mkhc, Zpz_sc01248.1.g00280.1.am.mk, Zpz_sc02806.1.g00080.1.am.mk, Zpz_sc03727.1.g00060.1.sm.mk, Zpz_sc01317.1.g00100.1.am.mk, Zpz_sc00371.1.g00320.1.sm.mkhc, Zpz_sc00580.1.g00140.1.sm.mk, Zpz_sc00645.1.g00290.1.sm.mk, Zpz_sc01380.1.g00060.1.am.mk, Zpz_sc00719.1.g00250.1.am.mk, Zpz_sc00077.1.g00130.1.sm.mk, Zpz_sc00587.1.g00110.1.am.mk, Zpz_sc00840.1.g00110.1.am.mk, Zpz_sc00597.1.g00070.1.sm.mk, Zpz_sc00918.1.g00270.1.sm.mkhc, Zpz_sc00217.1.g00070.1.sm.mk, Zpz_sc00015.1.g00970.1.am.mk, Zpz_sc03852.1.g00080.1.am.mk, Zpz_sc01357.1.g00130.1.am.mk, Zpz_sc03703.1.g00030.1.sm.mkhc, Zpz_sc00315.1.g00210.1.am.mk, Zpz_sc03452.1.g00040.1.sm.mk, Zpz_sc00483.1.g00290.1.sm.mkhc, Zpz_sc01807.1.g00080.1.sm.mk,
Zpz_sc02249.1.g00030.1.sm.mk, Zpz_sc01505.1.g00090.1.am.mk, Zpz_sc05873.1.g00010.1.am.mk, Zpz_sc01211.1.g00100.1.sm.mk, Zpz_sc01431.1.g00040.1.sm.mkhc, Zpz_sc00070.1.g00270.1.sm.mkhc, Zpz_sc00423.1.g00340.1.am.mk, Zpz_sc01722.1.g00040.1.sm.mkhc, Zpz_sc00499.1.g00130.1.sm.mkhc, Zpz_sc01047.1.g00100.1.sm.mk, Zpz_sc00487.1.g00110.1.am.mk, Zpz_sc00241.1.g00400.1.sm.mkhc, Zpz_sc01309.1.g00090.1.sm.mkhc, Zpz_sc00292.1.g00210.1.sm.mkhc, Zpz_sc02567.1.g00070.1.sm.mkhc, Zpz_sc01577.1.g00160.1.am.mk, Zpz_sc00312.1.g00100.1.am.mk, Zpz_sc01087.1.g00120.1.sm.mkhc, Zpz_sc02842.1.g00020.1.am.mkhc, Zpz_sc01451.1.g00070.1.am.mkhc, Zpz_sc01386.1.g00050.1.am.mk, Zpz_sc01033.1.g00050.1.sm.mk, Zpz_sc00209.1.g00560.1.sm.mk, Zpz_sc00156.1.g00220.1.sm.mk, Zpz_sc02996.1.g00100.1.sm.mk,
Zpz_sc00842.1.g00080.1.am.mkhc, Zpz_sc00732.1.g00060.1.am.mk, Zpz_sc00115.1.g00100.1.am.mkhc, Zpz_sc00725.1.g00280.1.sm.mkhc, Zpz_sc00036.1.g00110.1.am.mk, Zpz_sc01885.1.g00080.1.sm.mk, Zpz_sc02412.1.g00020.1.am.mk, Zpz_sc01443.1.g00130.1.sm.mk, Zpz_sc01429.1.g00210.1.sm.mk, Zpz_sc00088.1.g00470.1.sm.mk, Zpz_sc00527.1.g00140.1.sm.mkhc, Zpz_sc02400.1.g00080.1.sm.mk, Zpz_sc00021.1.g00060.1.am.mk, Zpz_sc01872.1.g00010.1.am.mk, Zpz_sc01879.1.g00220.1.am.mk, Zpz_sc00887.1.g00240.1.am.mk, Zpz_sc00630.1.g00090.1.am.mkhc, Zpz_sc00628.1.g00160.1.sm.mk, Zpz_sc00962.1.g00180.1.sm.mkhc, Zpz_sc00086.1.g00700.1.sm.mkhc, Zpz_sc00670.1.g00220.1.am.mk, Zpz_sc00466.1.g00010.1.sm.mk, Zpz_sc02718.1.g00040.1.am.mkhc, Zpz_sc01841.1.g00110.1.sm.mkhc, Zpz_sc01221.1.g00050.1.sm.mk,
Zpz_sc00310.1.g00360.1.sm.mkhc, Zpz_sc01846.1.g00060.1.sm.mkhc, Zpz_sc00911.1.g00260.1.sm.mk, Zpz_sc00088.1.g00210.1.am.mkhc, Zpz_sc00228.1.g00290.1.am.mk, Zpz_sc00791.1.g00030.1.es.mkhc, Zpz_sc00124.1.g00270.1.sm.mkhc, Zpz_sc00671.1.g00330.1.am.mk, Zpz_sc01147.1.g00080.1.sm.mk, Zpz_sc00905.1.g00130.1.am.mk, Zpz_sc01963.1.g00060.1.sm.mkhc, Zpz_sc00941.1.g00110.1.am.mkhc, Zpz_sc00554.1.g00120.1.sm.mkhc, Zpz_sc00849.1.g00170.1.sm.mk, Zpz_sc00234.1.g00380.1.am.mk, Zpz_sc00706.1.g00190.1.sm.mkhc, Zpz_sc00139.1.g00130.1.sm.mk, Zpz_sc05356.1.g00020.1.sm.mk, Zpz_sc02953.1.g00080.1.sm.mk, Zpz_sc01846.1.g00120.1.am.mkhc, Zpz_sc00483.1.g00350.1.sm.mk, Zpz_sc00055.1.g00180.1.sm.mk, Zpz_sc06106.1.g00010.1.am.mk, Zpz_sc03152.1.g00040.1.sm.mkhc, Zpz_sc00556.1.g00010.1.am.mk,
Zpz_sc00119.1.g00310.1.sm.mkhc, Zpz_sc00970.1.g00100.1.am.mkhc, Zpz_sc02467.1.g00010.1.sm.mkhc, Zpz_sc00268.1.g00290.1.sm.mk, Zpz_sc00158.1.g00490.1.sm.mkhc, Zpz_sc00021.1.g00520.1.sm.mk, Zpz_sc01159.1.g00170.1.sm.mkhc, Zpz_sc00707.1.g00270.1.am.mk, Zpz_sc00347.1.g00070.1.am.mk, Zpz_sc00091.1.g00560.1.sm.mkhc, Zpz_sc00006.1.g00420.1.sm.mkhc, Zpz_sc00269.1.g00160.1.sm.mk, Zpz_sc01658.1.g00040.1.am.mk, Zpz_sc00720.1.g00030.1.am.mk, Zpz_sc03590.1.g00040.1.sm.mk, Zpz_sc00300.1.g00150.1.sm.mk, Zpz_sc03139.1.g00020.1.am.mk, Zpz_sc00189.1.g00090.1.am.mk, Zpz_sc00158.1.g00310.1.sm.mkhc, Zpz_sc01261.1.g00040.1.sm.mk, Zpz_sc00104.1.g00680.1.sm.mkhc, Zpz_sc00171.1.g00520.1.sm.mkhc, Zpz_sc01592.1.g00050.1.am.mkhc, Zpz_sc02870.1.g00100.1.sm.mk, Zpz_sc00148.1.g00700.1.sm.mkhc,
Zpz_sc04516.1.g00030.1.am.mk, Zpz_sc03735.1.g00010.1.sm.mk, Zpz_sc00655.1.g00090.1.am.mk, Zpz_sc01331.1.g00260.1.am.mk, Zpz_sc02976.1.g00050.1.sm.mk, Zpz_sc00119.1.g00250.1.sm.mkhc, Zpz_sc01701.1.g00060.1.sm.mkhc, Zpz_sc02410.1.g00050.1.sm.mk, Zpz_sc01098.1.g00080.1.sm.mkhc, Zpz_sc03256.1.g00020.1.am.mk, Zpz_sc01179.1.g00080.1.am.mk, Zpz_sc02979.1.g00010.1.am.mk, Zpz_sc00017.1.g00040.1.am.mk, Zpz_sc01687.1.g00150.1.sm.mkhc, Zpz_sc00861.1.g00030.1.sm.mk, Zpz_sc00645.1.g00160.1.am.mk, Zpz_sc04051.1.g00060.1.sm.mk, Zpz_sc00179.1.g00210.1.am.mk, Zpz_sc00544.1.g00040.1.sm.mkhc, Zpz_sc02166.1.g00040.1.sm.mk, Zpz_sc04635.1.g00010.1.am.mk, Zpz_sc00683.1.g00010.1.sm.mkhc, Zpz_sc00346.1.g00400.1.sm.mk, Zpz_sc00206.1.g00090.1.sm.mk, Zpz_sc00831.1.g00320.1.sm.mkhc,
Zpz_sc00073.1.g00120.1.sm.mkhc, Zpz_sc00657.1.g00390.1.am.mk, Zpz_sc01948.1.g00120.1.am.mk, Zpz_sc02047.1.g00050.1.am.mkhc, Zpz_sc00714.1.g00060.1.sm.mkhc, Zpz_sc00361.1.g00190.1.sm.mkhc, Zpz_sc05215.1.g00010.1.am.mk, Zpz_sc00235.1.g00020.1.sm.mk, Zpz_sc00616.1.g00100.1.sm.mk, Zpz_sc00764.1.g00340.1.am.mk, Zpz_sc00366.1.g00310.1.sm.mkhc, Zpz_sc03241.1.g00040.1.sm.mk, Zpz_sc00309.1.g00460.1.sm.mk, Zpz_sc00865.1.g00210.1.sm.mk, Zpz_sc00001.1.g00070.1.sm.mk, Zpz_sc00466.1.g00030.1.am.mk, Zpz_sc00314.1.g00480.1.am.mk, Zpz_sc01503.1.g00060.1.am.mk, Zpz_sc05691.1.g00020.1.am.mk, Zpz_sc03199.1.g00090.1.sm.mk, Zpz_sc02113.1.g00180.1.am.mk, Zpz_sc02445.1.g00010.1.sm.mk, Zpz_sc00587.1.g00030.1.sm.mk, Zpz_sc00766.1.g00120.1.sm.mk, Zpz_sc03047.1.g00060.1.am.mkhc,
Zpz_sc03463.1.g00030.1.sm.mkhc, Zpz_sc01056.1.g00140.1.am.mk, Zpz_sc00373.1.g00270.1.sm.mkhc, Zpz_sc01220.1.g00060.1.am.mk, Zpz_sc00301.1.g00360.1.am.mk, Zpz_sc00096.1.g00660.1.sm.mk, Zpz_sc01946.1.g00080.1.sm.mk, Zpz_sc01250.1.g00180.1.sm.mkhc, Zpz_sc04402.1.g00020.1.am.mk, Zpz_sc00476.1.g00270.1.am.mk, Zpz_sc01928.1.g00010.1.sm.mk, Zpz_sc00304.1.g00150.1.sm.mk, Zpz_sc00033.1.g00240.1.sm.mk, Zpz_sc00039.1.g00950.1.am.mkhc, Zpz_sc01516.1.g00220.1.am.mk, Zpz_sc01552.1.g00140.1.sm.mk, Zpz_sc02610.1.g00070.1.sm.mkhc, Zpz_sc01080.1.g00050.1.sm.mk, Zpz_sc01594.1.g00100.1.am.mk, Zpz_sc00952.1.g00030.1.sm.mkhc, Zpz_sc02620.1.g00040.1.am.mk, Zpz_sc00119.1.g00070.1.sm.mkhc, Zpz_sc00020.1.g00500.1.sm.mk, Zpz_sc03470.1.g00020.1.am.mk, Zpz_sc05949.1.g00020.1.sm.mk,
Zpz_sc01405.1.g00110.1.am.mk, Zpz_sc01638.1.g00050.1.sm.mkhc, Zpz_sc00113.1.g00630.1.sm.mkhc, Zpz_sc02378.1.g00020.1.am.mk, Zpz_sc00538.1.g00100.1.am.mk, Zpz_sc03688.1.g00030.1.sm.mk, Zpz_sc03094.1.g00020.1.am.mk, Zpz_sc00050.1.g00130.1.am.mk, Zpz_sc00047.1.g00210.1.am.mk, Zpz_sc00546.1.g00270.1.sm.mkhc, Zpz_sc00675.1.g00050.1.am.mk, Zpz_sc00671.1.g00110.1.am.mk, Zpz_sc00015.1.g00120.1.am.mk, Zpz_sc00002.1.g00930.1.sm.mkhc, Zpz_sc02064.1.g00020.1.am.mk, Zpz_sc00730.1.g00220.1.sm.mkhc, Zpz_sc00503.1.g00030.1.am.mk, Zpz_sc00003.1.g01310.1.sm.mk, Zpz_sc00057.1.g00210.1.sm.mkhc, Zpz_sc00003.1.g00260.1.am.mk, Zpz_sc01703.1.g00080.1.sm.mkhc, Zpz_sc01060.1.g00070.1.am.mk, Zpz_sc03200.1.g00030.1.sm.mkhc, Zpz_sc00133.1.g00070.1.am.mk, Zpz_sc00635.1.g00240.1.am.mkhc,
Zpz_sc00235.1.g00280.1.sm.mk, Zpz_sc00722.1.g00110.1.am.mkhc, Zpz_sc00018.1.g00660.1.sm.mk, Zpz_sc00841.1.g00040.1.am.mk, Zpz_sc00485.1.g00220.1.am.mk, Zpz_sc00001.1.g03270.1.sm.mkhc, Zpz_sc00174.1.g00080.1.sm.mk, Zpz_sc00784.1.g00030.1.am.mk, Zpz_sc04670.1.g00030.1.sm.mk, Zpz_sc00744.1.g00060.1.am.mkhc, Zpz_sc00266.1.g00340.1.sm.mkhc, Zpz_sc00055.1.g00550.1.sm.mk, Zpz_sc00357.1.g00210.1.am.mk, Zpz_sc00286.1.g00440.1.sm.mkhc, Zpz_sc00342.1.g00110.1.sm.mkhc, Zpz_sc00591.1.g00210.1.sm.mkhc, Zpz_sc03501.1.g00080.1.sm.mk, Zpz_sc05464.1.g00020.1.am.mk, Zpz_sc00135.1.g00130.1.sm.mkhc, Zpz_sc00696.1.g00020.1.sm.mkhc, Zpz_sc06565.1.g00010.1.sm.mkhc, Zpz_sc03621.1.g00040.1.sm.mkhc, Zpz_sc04986.1.g00030.1.am.mkhc, Zpz_sc00310.1.g00020.1.am.mk, Zpz_sc00121.1.g00150.1.sm.mk,
Zpz_sc00467.1.g00120.1.am.mk, Zpz_sc02682.1.g00040.1.sm.mkhc, Zpz_sc02566.1.g00080.1.am.mk, Zpz_sc00347.1.g00120.1.am.mk, Zpz_sc00468.1.g00170.1.sm.mkhc, Zpz_sc03874.1.g00040.1.am.mk, Zpz_sc00302.1.g00450.1.am.mk, Zpz_sc01087.1.g00040.1.es.mkhc, Zpz_sc02591.1.g00040.1.sm.mk, Zpz_sc01143.1.g00030.1.sm.mkhc, Zpz_sc00403.1.g00320.1.am.mkhc, Zpz_sc00480.1.g00260.1.sm.mkhc, Zpz_sc03854.1.g00030.1.am.mk, Zpz_sc00095.1.g00380.1.sm.mkhc, Zpz_sc00732.1.g00020.1.am.mk, Zpz_sc01523.1.g00100.1.sm.mkhc, Zpz_sc02215.1.g00050.1.am.mk, Zpz_sc01835.1.g00010.1.am.mk, Zpz_sc01352.1.g00040.1.sm.mk, Zpz_sc02391.1.g00110.1.sm.mk, Zpz_sc01927.1.g00110.1.am.mk, Zpz_sc00134.1.g00580.1.sm.mk, Zpz_sc04702.1.g00030.1.am.mk, Zpz_sc00219.1.g00060.1.am.mk, Zpz_sc01480.1.g00110.1.am.mk,
Zpz_sc02768.1.g00040.1.am.mkhc, Zpz_sc00149.1.g00310.1.am.mkhc, Zpz_sc00064.1.g00300.1.am.mk, Zpz_sc00279.1.g00220.1.sm.mkhc, Zpz_sc02505.1.g00050.1.am.mk, Zpz_sc00857.1.g00200.1.am.mk, Zpz_sc02266.1.g00030.1.sm.mkhc, Zpz_sc00484.1.g00130.1.sm.mkhc, Zpz_sc00036.1.g01000.1.am.mk, Zpz_sc03670.1.g00010.1.am.mk, Zpz_sc00095.1.g00750.1.am.mk, Zpz_sc00363.1.g00370.1.sm.mk, Zpz_sc00753.1.g00010.1.sm.mk, Zpz_sc03702.1.g00010.1.sm.mk, Zpz_sc00031.1.g00530.1.sm.mk, Zpz_sc02932.1.g00010.1.sm.mk, Zpz_sc02988.1.g00040.1.am.mk, Zpz_sc01737.1.g00090.1.sm.mkhc, Zpz_sc00356.1.g00290.1.am.mk, Zpz_sc02563.1.g00030.1.sm.mk, Zpz_sc00919.1.g00120.1.am.mk, Zpz_sc02156.1.g00140.1.sm.mk, Zpz_sc00478.1.g00010.1.am.mkhc, Zpz_sc01548.1.g00020.1.am.mk, Zpz_sc02998.1.g00040.1.am.mk,
Zpz_sc00304.1.g00180.1.sm.mk, Zpz_sc04037.1.g00020.1.sm.mkhc, Zpz_sc00071.1.g00140.1.sm.mk, Zpz_sc01134.1.g00260.1.am.mk, Zpz_sc01538.1.g00020.1.am.mk, Zpz_sc08865.1.g00010.1.sm.mk, Zpz_sc01378.1.g00100.1.am.mk, Zpz_sc00202.1.g00200.1.am.mk, Zpz_sc02290.1.g00020.1.sm.mkhc, Zpz_sc00210.1.g00500.1.am.mk, Zpz_sc01633.1.g00180.1.sm.mkhc, Zpz_sc00472.1.g00360.1.am.mkhc, Zpz_sc02863.1.g00110.1.am.mk, Zpz_sc00187.1.g00470.1.am.mkhc, Zpz_sc02804.1.g00120.1.sm.mk, Zpz_sc04138.1.g00030.1.sm.mk, Zpz_sc01257.1.g00010.1.am.mk, Zpz_sc00243.1.g00060.1.sm.mkhc, Zpz_sc02556.1.g00050.1.sm.mkhc, Zpz_sc02644.1.g00010.1.am.mk, Zpz_sc01732.1.g00070.1.am.mk, Zpz_sc02470.1.g00100.1.am.mkhc, Zpz_sc03366.1.g00050.1.sm.mk, Zpz_sc01769.1.g00010.1.am.mk, Zpz_sc00490.1.g00120.1.am.mk,
Zpz_sc00119.1.g00090.1.sm.mk, Zpz_sc01979.1.g00150.1.am.mk, Zpz_sc02202.1.g00040.1.sm.mkhc, Zpz_sc03453.1.g00020.1.sm.mkhc, Zpz_sc00282.1.g00220.1.sm.mkhc, Zpz_sc00031.1.g00050.1.sm.mk, Zpz_sc03818.1.g00020.1.sm.mkhc, Zpz_sc03399.1.g00040.1.sm.mk, Zpz_sc00289.1.g00190.1.sm.mkhc, Zpz_sc00283.1.g00020.1.sm.mkhc, Zpz_sc01999.1.g00010.1.am.mk, Zpz_sc00553.1.g00200.1.am.mk, Zpz_sc04378.1.g00040.1.sm.mk, Zpz_sc00063.1.g00130.1.sm.mk, Zpz_sc00358.1.g00430.1.sm.mkhc, Zpz_sc00235.1.g00540.1.am.mkhc, Zpz_sc01611.1.g00040.1.sm.mkhc, Zpz_sc01472.1.g00010.1.sm.mk, Zpz_sc01410.1.g00040.1.am.mk, Zpz_sc02296.1.g00040.1.am.mk, Zpz_sc05944.1.g00010.1.am.mk, Zpz_sc00167.1.g00290.1.sm.mkhc, Zpz_sc00435.1.g00400.1.sm.mkhc, Zpz_sc00231.1.g00010.1.es.mkhc, Zpz_sc02664.1.g00020.1.sm.mk,
Zpz_sc01161.1.g00070.1.sm.mk, Zpz_sc04894.1.g00020.1.am.mkhc, Zpz_sc02197.1.g00090.1.am.mkhc, Zpz_sc00350.1.g00370.1.sm.mkhc, Zpz_sc01194.1.g00160.1.am.mk, Zpz_sc01127.1.g00070.1.sm.mk, Zpz_sc03399.1.g00020.1.sm.mk, Zpz_sc02344.1.g00110.1.am.mk, Zpz_sc04347.1.g00020.1.sm.mk, Zpz_sc00740.1.g00330.1.am.mk, Zpz_sc00780.1.g00140.1.sm.mk, Zpz_sc06594.1.g00030.1.am.mk, Zpz_sc01642.1.g00010.1.am.mk, Zpz_sc00062.1.g00190.1.sm.mk, Zpz_sc01467.1.g00060.1.sm.mkhc, Zpz_sc00148.1.g00420.1.sm.mk, Zpz_sc01970.1.g00020.1.am.mkhc, Zpz_sc00001.1.g02770.1.am.mk, Zpz_sc00268.1.g00350.1.am.mk, Zpz_sc05683.1.g00010.1.am.mk, Zpz_sc04220.1.g00020.1.sm.mkhc, Zpz_sc02452.1.g00020.1.sm.mkhc, Zpz_sc00277.1.g00440.1.am.mk, Zpz_sc00955.1.g00090.1.sm.mkhc, Zpz_sc01114.1.g00030.1.am.mk,
Zpz_sc00805.1.g00030.1.sm.mkhc, Zpz_sc03873.1.g00010.1.am.mk, Zpz_sc03597.1.g00090.1.am.mk, Zpz_sc00099.1.g00100.1.am.mk, Zpz_sc00340.1.g00010.1.sm.mkhc, Zpz_sc00495.1.g00490.1.sm.mkhc, Zpz_sc02117.1.g00110.1.am.mk, Zpz_sc06283.1.g00010.1.am.mk, Zpz_sc00086.1.g00540.1.sm.mkhc, Zpz_sc00241.1.g00150.1.am.mk, Zpz_sc00344.1.g00130.1.sm.mk, Zpz_sc02303.1.g00020.1.sm.mk, Zpz_sc00143.1.g00270.1.sm.mkhc, Zpz_sc00957.1.g00210.1.sm.mkhc, Zpz_sc00227.1.g00310.1.sm.mkhc, Zpz_sc03844.1.g00040.1.am.mk, Zpz_sc00803.1.g00080.1.sm.mkhc, Zpz_sc02466.1.g00040.1.sm.mk, Zpz_sc00690.1.g00280.1.am.mk, Zpz_sc02517.1.g00080.1.am.mk, Zpz_sc00393.1.g00310.1.am.mk, Zpz_sc00297.1.g00120.1.sm.mk, Zpz_sc00111.1.g00390.1.sm.mkhc, Zpz_sc00179.1.g00160.1.sm.mk, Zpz_sc03138.1.g00040.1.am.mk
